A KEGG organism pathway
Organism: Pseudomonas xanthosomatis (Prokaryotes > Bacteria > other Gammaproteobacteria > Pseudomonas)
Projected from a reference pathway through KEGG orthologs, so not all of it need apply to this organism.

[Reaction sequence 1]
1) 5-Phospho-alpha-D-ribose 1-diphosphate + L-Glutamine => 5-Phosphoribosylamine. 5-Phosphoribosylamine + Diphosphate + L-Glutamate <=> L-Glutamine + 5-Phospho-alpha-D-ribose 1-diphosphate + H2O (R01072, EC 2.4.2.14). Catalysed by amidophosphoribosyltransferase: purF (KSS93_11385).
2) 5-Phosphoribosylamine => 5'-Phosphoribosylglycinamide. ATP + 5-Phosphoribosylamine + Glycine <=> ADP + Orthophosphate + 5'-Phosphoribosylglycinamide (R04144, EC 6.3.4.13). Catalysed by phosphoribosylamine---glycine ligase: purD (KSS93_04995).
3) 5'-Phosphoribosylglycinamide => 5'-Phosphoribosyl-N-formylglycinamide. 10-Formyltetrahydrofolate + 5'-Phosphoribosylglycinamide <=> Tetrahydrofolate + 5'-Phosphoribosyl-N-formylglycinamide (R04325, EC 2.1.2.2). Catalysed by phosphoribosylglycinamide formyltransferase 1: purN (KSS93_09735). Alternatively: Formate + ATP + 5'-Phosphoribosylglycinamide <=> ADP + Orthophosphate + 5'-Phosphoribosyl-N-formylglycinamide (R06974, EC 6.3.1.21). Catalysed by phosphoribosylglycinamide formyltransferase 2: purT (KSS93_23985).
4) 5'-Phosphoribosyl-N-formylglycinamide => 2-(Formamido)-N1-(5'-phosphoribosyl)acetamidine. ATP + 5'-Phosphoribosyl-N-formylglycinamide + L-Glutamine + H2O <=> ADP + Orthophosphate + 2-(Formamido)-N1-(5'-phosphoribosyl)acetamidine + L-Glutamate (R04463, EC 6.3.5.3). Catalysed by phosphoribosylformylglycinamidine synthase: purL (KSS93_24040).
5) 2-(Formamido)-N1-(5'-phosphoribosyl)acetamidine => Aminoimidazole ribotide. ATP + 2-(Formamido)-N1-(5'-phosphoribosyl)acetamidine <=> ADP + Orthophosphate + Aminoimidazole ribotide (R04208, EC 6.3.3.1). Catalysed by phosphoribosylformylglycinamidine cyclo-ligase: purM (KSS93_09740).
6) Aminoimidazole ribotide => 5-Carboxyamino-1-(5-phospho-D-ribosyl)imidazole. ATP + Aminoimidazole ribotide + HCO3- <=> ADP + Orthophosphate + 5-Carboxyamino-1-(5-phospho-D-ribosyl)imidazole (R07404, EC 6.3.4.18). Catalysed by 5-(carboxyamino)imidazole ribonucleotide synthase: KSS93_02320.
7) 5-Carboxyamino-1-(5-phospho-D-ribosyl)imidazole <=> 1-(5-Phospho-D-ribosyl)-5-amino-4-imidazolecarboxylate (R07405, EC 5.4.99.18). Catalysed by 5-(carboxyamino)imidazole ribonucleotide mutase: purE (KSS93_02315).
8) 1-(5-Phospho-D-ribosyl)-5-amino-4-imidazolecarboxylate <=> 1-(5'-Phosphoribosyl)-5-amino-4-(N-succinocarboxamide)-imidazole. ATP + 1-(5-Phospho-D-ribosyl)-5-amino-4-imidazolecarboxylate + L-Aspartate <=> ADP + Orthophosphate + 1-(5'-Phosphoribosyl)-5-amino-4-(N-succinocarboxamide)-imidazole (R04591, EC 6.3.2.6). Catalysed by phosphoribosylaminoimidazole-succinocarboxamide synthase: KSS93_22895.
9) 1-(5'-Phosphoribosyl)-5-amino-4-(N-succinocarboxamide)-imidazole <=> 1-(5'-Phosphoribosyl)-5-amino-4-imidazolecarboxamide. 1-(5'-Phosphoribosyl)-5-amino-4-(N-succinocarboxamide)-imidazole <=> Fumarate + 1-(5'-Phosphoribosyl)-5-amino-4-imidazolecarboxamide (R04559, EC 4.3.2.2). Catalysed by adenylosuccinate lyase: purB (KSS93_13425).
10) 1-(5'-Phosphoribosyl)-5-amino-4-imidazolecarboxamide => 1-(5'-Phosphoribosyl)-5-formamido-4-imidazolecarboxamide. 10-Formyltetrahydrofolate + 1-(5'-Phosphoribosyl)-5-amino-4-imidazolecarboxamide <=> Tetrahydrofolate + 1-(5'-Phosphoribosyl)-5-formamido-4-imidazolecarboxamide (R04560, EC 2.1.2.3). Catalysed by phosphoribosylaminoimidazolecarboxamide formyltransferase / IMP cyclohydrolase: purH (KSS93_05000).
11) 1-(5'-Phosphoribosyl)-5-formamido-4-imidazolecarboxamide <=> IMP. IMP + H2O <=> 1-(5'-Phosphoribosyl)-5-formamido-4-imidazolecarboxamide (R01127, EC 3.5.4.10). Catalysed by phosphoribosylaminoimidazolecarboxamide formyltransferase / IMP cyclohydrolase: purH.

[Reaction sequence 2 (genes listed for only part of it)]
1) AMP => IMP. Reaction R00181. No gene is listed for this step.
2) IMP => Inosine. IMP + H2O <=> Inosine + Orthophosphate (R01126, EC 3.1.3.5, 3.1.3.-). Catalysed by 5'-nucleotidase: KSS93_14845, KSS93_06635; 5'/3'-nucleotidase: surE (KSS93_23365); GMP/IMP 5'-nucleotidase: yrfG (KSS93_03410).
3) From the substrate of step 1: AMP => Adenosine. AMP + H2O <=> Adenosine + Orthophosphate (R00183, EC 3.1.3.5). Catalysed by 5'-nucleotidase: KSS93_14845, KSS93_06635; 5'/3'-nucleotidase: surE.
4) Adenosine => Inosine. Adenosine + H2O <=> Inosine + Ammonia (R01560, EC 3.5.4.4). Catalysed by purine-nucleoside/S-methyl-5'-thioadenosine phosphorylase / adenosine deaminase: pgeF (KSS93_07285).
5) Inosine <=> Hypoxanthine. Inosine + Orthophosphate <=> Hypoxanthine + alpha-D-Ribose 1-phosphate (R01863, EC 2.4.2.1). Catalysed by purine-nucleoside/S-methyl-5'-thioadenosine phosphorylase / adenosine deaminase: pgeF; purine/pyrimidine-nucleoside phosphorylase: KSS93_21040.
6) Hypoxanthine => Xanthine. Hypoxanthine + NAD+ + H2O <=> Xanthine + NADH + H+ (R01768, EC 1.17.1.4). Catalysed by xanthine dehydrogenase small subunit: xdhA (KSS93_21295); xanthine dehydrogenase large subunit: xdhB (KSS93_21300).
7) Xanthine => Urate. Xanthine + NAD+ + H2O <=> Urate + NADH + H+ (R02103, EC 1.17.1.4). Catalysed by xanthine dehydrogenase small subunit: xdhA; xanthine dehydrogenase large subunit: xdhB.

[Reaction sequence 3]
1) IMP => Xanthosine 5'-phosphate. IMP + NAD+ + H2O <=> Xanthosine 5'-phosphate + NADH + H+ (R01130, EC 1.1.1.205). Catalysed by IMP dehydrogenase: guaB (KSS93_24085).
2) Xanthosine 5'-phosphate => GMP. ATP + Xanthosine 5'-phosphate + Ammonia <=> AMP + Diphosphate + GMP (R01230, EC 6.3.5.2). Catalysed by GMP synthase (glutamine-hydrolysing): guaA (KSS93_24080). Alternatively: ATP + Xanthosine 5'-phosphate + L-Glutamine + H2O <=> AMP + Diphosphate + GMP + L-Glutamate (R01231, EC 6.3.5.2). Catalysed by GMP synthase (glutamine-hydrolysing): guaA.
3) GMP <=> GDP. ATP + GMP <=> ADP + GDP (R00332, EC 2.7.4.8). Catalysed by guanylate kinase: gmk (KSS93_02510).
4) GDP <=> GTP. ATP + GDP <=> ADP + GTP (R00330, EC 2.7.4.6). Catalysed by nucleoside-diphosphate kinase: ndk (KSS93_24845).

[Reaction sequence 4]
1) IMP => N6-(1,2-Dicarboxyethyl)-AMP. GTP + IMP + L-Aspartate <=> GDP + Orthophosphate + N6-(1,2-Dicarboxyethyl)-AMP (R01135, EC 6.3.4.4). Catalysed by adenylosuccinate synthase: KSS93_04660.
2) N6-(1,2-Dicarboxyethyl)-AMP => AMP. N6-(1,2-Dicarboxyethyl)-AMP <=> Fumarate + AMP (R01083, EC 4.3.2.2). Catalysed by adenylosuccinate lyase: purB.
3) AMP <=> ADP. ATP + AMP <=> 2 ADP (R00127, EC 2.7.4.3). Catalysed by adenylate kinase: adk (KSS93_23735).
4) ADP <=> ATP. ATP + NDP <=> ADP + Nucleoside triphosphate (R00331, EC 2.7.4.6). Catalysed by nucleoside-diphosphate kinase: ndk.

[Reaction sequence 5]
1) ADP => dADP. dADP + Thioredoxin disulfide + H2O <=> Thioredoxin + ADP (R02017, EC 1.17.4.1). Catalysed by ribonucleoside-diphosphate reductase alpha chain: KSS93_09570; ribonucleoside-diphosphate reductase beta chain: KSS93_09565.
2) dADP <=> dATP. ATP + dADP <=> ADP + dATP (R01137, EC 2.7.4.6). Catalysed by nucleoside-diphosphate kinase: ndk.
3) New starting compound: GDP => dGDP. dGDP + Thioredoxin disulfide + H2O <=> GDP + Thioredoxin (R02019, EC 1.17.4.1). Catalysed by ribonucleoside-diphosphate reductase alpha chain: KSS93_09570; ribonucleoside-diphosphate reductase beta chain: KSS93_09565.
4) dGDP <=> dGTP. ATP + dGDP <=> ADP + dGTP (R01857, EC 2.7.4.6). Catalysed by nucleoside-diphosphate kinase: ndk.
5) New starting compound: CDP => dCDP. dCDP + Thioredoxin disulfide + H2O <=> Thioredoxin + CDP (R02024, EC 1.17.4.1). Catalysed by ribonucleoside-diphosphate reductase alpha chain: KSS93_09570; ribonucleoside-diphosphate reductase beta chain: KSS93_09565.
6) dCDP => dCTP. ATP + dCDP <=> ADP + dCTP (R02326, EC 2.7.4.6). Catalysed by nucleoside-diphosphate kinase: ndk.
7) New starting compound: UDP => dUDP. dUDP + Thioredoxin disulfide + H2O <=> Thioredoxin + UDP (R02018, EC 1.17.4.1). Catalysed by ribonucleoside-diphosphate reductase alpha chain: KSS93_09570; ribonucleoside-diphosphate reductase beta chain: KSS93_09565.
8) dUDP => dUTP. ATP + dUDP <=> ADP + dUTP (R02331, EC 2.7.4.6). Catalysed by nucleoside-diphosphate kinase: ndk.

[Reaction sequence 6]
1) GMP => Guanosine. GMP + H2O <=> Guanosine + Orthophosphate (R01227, EC 3.1.3.5, 3.1.3.-). Catalysed by 5'-nucleotidase: KSS93_14845, KSS93_06635; 5'/3'-nucleotidase: surE; GMP/IMP 5'-nucleotidase: yrfG.
2) Guanosine <=> Guanine. Guanosine + Orthophosphate <=> Guanine + alpha-D-Ribose 1-phosphate (R02147, EC 2.4.2.1). Catalysed by purine-nucleoside/S-methyl-5'-thioadenosine phosphorylase / adenosine deaminase: pgeF; purine/pyrimidine-nucleoside phosphorylase: KSS93_21040.
3) Guanine => Xanthine. Guanine + H2O <=> Xanthine + Ammonia (R01676, EC 3.5.4.3). Catalysed by guanine deaminase: guaD (KSS93_21310), KSS93_16095.
4) Xanthine => Urate. Reaction R02103 (xdhA, xdhB), as in step 7 of reaction sequence 2.

[Reaction sequence 7 (genes listed for only part of it)]
1) Xanthine => Urate. Reaction R02103 (xdhA, xdhB), as in step 7 of reaction sequence 2.
2) Urate => 5-Hydroxyisourate. Reaction R02106 or R09514. No gene is listed for this step.
3) 5-Hydroxyisourate => 5-Hydroxy-2-oxo-4-ureido-2,5-dihydro-1H-imidazole-5-carboxylate. 5-Hydroxyisourate + H2O <=> 5-Hydroxy-2-oxo-4-ureido-2,5-dihydro-1H-imidazole-5-carboxylate (R06601, EC 3.5.2.17). Catalysed by 5-hydroxyisourate hydrolase: uraH (KSS93_21325).
4) 5-Hydroxy-2-oxo-4-ureido-2,5-dihydro-1H-imidazole-5-carboxylate => (S)-Allantoin. 5-Hydroxy-2-oxo-4-ureido-2,5-dihydro-1H-imidazole-5-carboxylate <=> (S)-Allantoin + CO2 (R06604, EC 4.1.1.97). Catalysed by 2-oxo-4-hydroxy-4-carboxy-5-ureidoimidazoline decarboxylase: uraD (KSS93_21335).
5) (S)-Allantoin <=> Allantoate. (S)-Allantoin + H2O <=> Allantoate (R02425, EC 3.5.2.5). Catalysed by allantoinase: puuE (KSS93_21330).
6) Allantoate <=> Urea. Reaction R02422. No gene is listed for this step.

[Further reactions]
- D-Ribose 5-phosphate => 5-Phospho-alpha-D-ribose 1-diphosphate. ATP + D-Ribose 5-phosphate <=> AMP + 5-Phospho-alpha-D-ribose 1-diphosphate (R01049, EC 2.7.6.1). Catalysed by ribose-phosphate pyrophosphokinase: KSS93_25575.
- 1-(5'-Phosphoribosyl)-5-amino-4-imidazolecarboxamide <=> 5-Amino-4-imidazolecarboxyamide. 1-(5'-Phosphoribosyl)-5-amino-4-imidazolecarboxamide + Diphosphate <=> 5-Amino-4-imidazolecarboxyamide + 5-Phospho-alpha-D-ribose 1-diphosphate (R04378, EC 2.4.2.7). Catalysed by adenine phosphoribosyltransferase: KSS93_21145.
- AMP => Adenine. AMP + H2O <=> Adenine + D-Ribose 5-phosphate (R00182, EC 3.2.2.4). Catalysed by AMP nucleosidase: amn (KSS93_06450); pyrimidine/purine-5'-nucleotide nucleosidase: ppnN (KSS93_14040).
- Adenine => Hypoxanthine. Adenine + H2O <=> Hypoxanthine + Ammonia (R01244, EC 3.5.4.2). Catalysed by adenine deaminase: KSS93_26205.
- Hypoxanthine => IMP. IMP + Diphosphate <=> Hypoxanthine + 5-Phospho-alpha-D-ribose 1-diphosphate (R01132, EC 2.4.2.8). Catalysed by hypoxanthine phosphoribosyltransferase: KSS93_25475.
- dAMP <=> dADP. ATP + dAMP <=> ADP + dADP (R01547, EC 2.7.4.3). Catalysed by adenylate kinase: adk.
- dAMP <=> Deoxyadenosine. dAMP + H2O <=> Deoxyadenosine + Orthophosphate (R02088, EC 3.1.3.5). Catalysed by 5'-nucleotidase: KSS93_14845, KSS93_06635; 5'/3'-nucleotidase: surE.
- AMP <=> Adenine. AMP + Diphosphate <=> Adenine + 5-Phospho-alpha-D-ribose 1-diphosphate (R00190, EC 2.4.2.7). Catalysed by adenine phosphoribosyltransferase: KSS93_21145.
- Adenosine <=> Adenine. Adenosine + Orthophosphate <=> Adenine + alpha-D-Ribose 1-phosphate (R01561, EC 2.4.2.1). Catalysed by purine-nucleoside/S-methyl-5'-thioadenosine phosphorylase / adenosine deaminase: pgeF; purine/pyrimidine-nucleoside phosphorylase: KSS93_21040.
- Xanthine => Xanthosine 5'-phosphate. Xanthosine 5'-phosphate + Diphosphate <=> Xanthine + 5-Phospho-alpha-D-ribose 1-diphosphate (R02142, EC 2.4.2.22, 2.4.2.8). Catalysed by hypoxanthine phosphoribosyltransferase: KSS93_25475; xanthine phosphoribosyltransferase: KSS93_02670.
- Xanthosine 5'-phosphate => Xanthosine. Xanthosine 5'-phosphate + H2O <=> Xanthosine + Orthophosphate (R02719, EC 3.1.3.5). Catalysed by 5'-nucleotidase: KSS93_14845, KSS93_06635; 5'/3'-nucleotidase: surE.
- Xanthosine <=> Xanthine. Xanthosine + Orthophosphate <=> Xanthine + alpha-D-Ribose 1-phosphate (R02297, EC 2.4.2.1). Catalysed by purine/pyrimidine-nucleoside phosphorylase: KSS93_21040.
- (S)-Allantoin <=> (R)(-)-Allantoin (R03925, EC 5.1.99.3). Catalysed by allantoin racemase: KSS93_21450.
- (S)-Ureidoglycine => (S)-Ureidoglycolate. (S)-Ureidoglycine + H2O <=> (S)-Ureidoglycolate + Ammonia (R05554, EC 3.5.3.26). Catalysed by (S)-ureidoglycine aminohydrolase: KSS93_17655.
- (S)-Ureidoglycolate <=> Urea + Glyoxylate. (S)-Ureidoglycolate <=> Glyoxylate + Urea (R00776, EC 4.3.2.3). Catalysed by ureidoglycolate lyase: KSS93_21340.
- Urea => HCO3- + Ammonia. Urea + 2 H2O <=> HCO3- + 2 Ammonia (R13420, EC 3.5.1.5). Catalysed by urease subunit alpha: ureC (KSS93_14880); urease subunit beta: KSS93_14875; urease subunit gamma: KSS93_14870.
- Carbamoyl phosphate => HCO3- + Ammonia. ATP + Ammonia + HCO3- <=> ADP + Carbamoyl phosphate + H2O (R00150, EC 2.7.2.2). Catalysed by carbamate kinase: arcC (KSS93_24275).
- P1,P4-Bis(5'-adenosyl)tetraphosphate => ADP. P1,P4-Bis(5'-adenosyl)tetraphosphate + H2O <=> 2 ADP (R00125, EC 3.6.1.41). Catalysed by bis(5'-nucleosyl)-tetraphosphatase (symmetrical): KSS93_05415.
- ATP => AMP. ATP + H2O <=> AMP + Diphosphate (R00087, EC 3.6.1.9). Catalysed by nucleoside triphosphate diphosphatase: mazG (KSS93_09715).
- ATP => 3',5'-Cyclic AMP. ATP <=> 3',5'-Cyclic AMP + Diphosphate (R00089, EC 4.6.1.1). Catalysed by adenylate cyclase, class 1: KSS93_02910.
- 3',5'-Cyclic AMP => AMP. 3',5'-Cyclic AMP + H2O <=> AMP (R00191, EC 3.1.4.53). Catalysed by 3',5'-cyclic-AMP phosphodiesterase: cpdA (KSS93_04515).
- Guanine => GMP. GMP + Diphosphate <=> Guanine + 5-Phospho-alpha-D-ribose 1-diphosphate (R01229, EC 2.4.2.22, 2.4.2.8). Catalysed by hypoxanthine phosphoribosyltransferase: KSS93_25475; xanthine phosphoribosyltransferase: KSS93_02670.
- dGTP => dGMP. dGTP + H2O <=> dGMP + Diphosphate (R01855, EC 3.6.1.-). Catalysed by XTP/dITP diphosphohydrolase: rdgB (KSS93_03610).
- dGMP <=> Deoxyguanosine. dGMP + H2O <=> Deoxyguanosine + Orthophosphate (R01968, EC 3.1.3.5). Catalysed by 5'-nucleotidase: KSS93_14845, KSS93_06635; 5'/3'-nucleotidase: surE.
- dGMP <=> dGDP. ATP + dGMP <=> ADP + dGDP (R02090, EC 2.7.4.8). Catalysed by guanylate kinase: gmk.
- N6-Succino-2-amino-2'-deoxyadenylate => dZMP. N6-Succino-2-amino-2'-deoxyadenylate <=> dZMP + Fumarate (R12851, EC 4.3.2.2). Catalysed by adenylosuccinate lyase: purB.
- dZMP => dZDP. dZMP + ATP <=> dZDP + ADP (R12852, EC 2.7.4.8). Catalysed by guanylate kinase: gmk.
- dZDP => dZTP. dZDP + ATP <=> dZTP + ADP (R12853, EC 2.7.4.6). Catalysed by nucleoside-diphosphate kinase: ndk.
- dGTP => Deoxyguanosine. dGTP + H2O <=> Deoxyguanosine + Triphosphate (R01856, EC 3.1.5.1). Catalysed by dGTPase: KSS93_11695.
- GTP => GMP. GTP + H2O <=> GMP + Diphosphate (R00426, EC 3.6.1.9). Catalysed by nucleoside triphosphate diphosphatase: mazG.
- GTP => Guanosine 3'-diphosphate 5'-triphosphate. ATP + GTP <=> AMP + Guanosine 3'-diphosphate 5'-triphosphate (R00429, EC 2.7.6.5). Catalysed by GTP pyrophosphokinase: relA (KSS93_09710); GTP diphosphokinase / guanosine-3',5'-bis(diphosphate) 3'-diphosphatase: spoT (KSS93_02480).
- Guanosine 3'-diphosphate 5'-triphosphate <=> Guanosine 3',5'-bis(diphosphate). Guanosine 3'-diphosphate 5'-triphosphate + H2O <=> Guanosine 3',5'-bis(diphosphate) + Orthophosphate (R03409, EC 3.6.1.11, 3.6.1.40). Catalysed by exopolyphosphatase / guanosine-5'-triphosphate,3'-diphosphate pyrophosphatase: ppx (KSS93_01095).
- Guanosine 3',5'-bis(diphosphate) <=> GDP. Guanosine 3',5'-bis(diphosphate) + H2O <=> GDP + Diphosphate (R00336, EC 3.1.7.2). Catalysed by GTP diphosphokinase / guanosine-3',5'-bis(diphosphate) 3'-diphosphatase: spoT.
- GTP => 3',5'-Cyclic GMP. GTP <=> 3',5'-Cyclic GMP + Diphosphate (R00434, EC 4.6.1.1). Catalysed by adenylate cyclase, class 1: KSS93_02910.
- IDP <=> ITP. ATP + IDP <=> ADP + ITP (R00722, EC 2.7.4.6). Catalysed by nucleoside-diphosphate kinase: ndk.
- ITP => IMP. ITP + H2O <=> IMP + Diphosphate (R00720, EC 3.6.1.66). Catalysed by XTP/dITP diphosphohydrolase: rdgB; nucleoside triphosphate diphosphatase: mazG.
- ADP-ribose => D-Ribose 5-phosphate. ADP-ribose + H2O <=> AMP + D-Ribose 5-phosphate (R01054, EC 3.6.1.13, 3.6.1.-). Catalysed by ADP-ribose diphosphatase: KSS93_04505; ADP compounds hydrolase: nudE (KSS93_03415).
- alpha-D-Ribose 1-phosphate <=> D-Ribose 5-phosphate (R01057, EC 5.4.2.2). Catalysed by phosphoglucomutase: pgm (KSS93_16025); phosphomannomutase / phosphoglucomutase: KSS93_02560.
- XTP => Xanthosine 5'-phosphate. XTP + H2O <=> Xanthosine 5'-phosphate + Diphosphate (R02720, EC 3.6.1.66). Catalysed by XTP/dITP diphosphohydrolase: rdgB.
- dIDP <=> dITP. ATP + dIDP <=> ADP + dITP (R03530, EC 2.7.4.6). Catalysed by nucleoside-diphosphate kinase: ndk.
- dITP => 2'-Deoxyinosine 5'-phosphate. dITP + H2O <=> 2'-Deoxyinosine 5'-phosphate + Diphosphate (R03531, EC 3.6.1.66). Catalysed by XTP/dITP diphosphohydrolase: rdgB.
- 3'-AMP => Adenosine. 3'-AMP + H2O <=> Adenosine + Orthophosphate (R01562, EC 3.1.3.6). Catalysed by 5'/3'-nucleotidase: surE.
- Guanosine 3'-phosphate => Guanosine. Guanosine 3'-phosphate + H2O <=> Guanosine + Orthophosphate (R02148, EC 3.1.3.6). Catalysed by 5'/3'-nucleotidase: surE.
- Sulfate => Adenylyl sulfate. ATP + Sulfate <=> Diphosphate + Adenylyl sulfate (R00529, EC 2.7.7.4). Catalysed by bifunctional enzyme CysN/CysC: cysN (KSS93_07875); sulfate adenylyltransferase subunit 2: cysD (KSS93_07870).
- Adenylyl sulfate => 3'-Phosphoadenylyl sulfate. ATP + Adenylyl sulfate <=> ADP + 3'-Phosphoadenylyl sulfate (R00509, EC 2.7.1.25). Catalysed by bifunctional enzyme CysN/CysC: cysN.

This pathway is Purine metabolism - Pseudomonas xanthosomatis.
KEGG pathway pxa00230
Class: Metabolism > Nucleotide metabolism

[Modules complete in this genome]
- De novo purine biosynthesis, PRPP + glutamine => IMP (M00048)
- Adenine ribonucleotide biosynthesis, IMP => ADP,ATP (M00049)
- Guanine ribonucleotide biosynthesis, IMP => GDP,GTP (M00050)
- Deoxyribonucleotide biosynthesis, ADP/GDP/CDP/UDP => dATP/dGTP/dCTP/dUTP (M00053)
- PRPP biosynthesis, ribose-5P => PRPP (M00005)
- Guanine ribonucleotide degradation, GMP => Urate (M00959)
- Adenine ribonucleotide degradation, AMP => Urate (M00958)
